A KEGG organism pathway
Organism: Pendulispora albinea (Prokaryotes > Bacteria > Myxococcota > Pendulispora)
Projected from a reference pathway through KEGG orthologs, so not all of it need apply to this organism.
Only part of this genome's gene assignments is listed here.

## Genes
- ligD (LZC94_16745): bifunctional non-homologous end joining protein LigD [K01971; EC 6.5.1.1]

The pathway described above: Non-homologous end-joining - Pendulispora albinea
KEGG pathway palj03450
Class: Genetic Information Processing > Replication and repair
